Mycoplasmoides pneumoniae S91-tet-R
===================================

Carbohydrate-active enzymes of this genome, by CAZy family (locus or protein name [GenBank protein]).
Taxonomy ID: 2104
Lineage: cellular organisms; Bacteria; Bacillati; Mycoplasmatota; Mycoplasmoidales; Mycoplasmoidaceae; Mycoplasmoides
GlycosylTransferases (GT) in 3 proteins

GT2 (3): B7S00_00155 [ARI14196.1]; B7S00_02825 [ARI14635.1]; B7S00_00415 [ARI14243.1]